Vancomycin resistance - Serratia ficaria
KEGG pathway sfj01502
Organism: Serratia ficaria (Prokaryotes > Bacteria > Enterobacteria > Serratia)
Projected from a reference pathway through KEGG orthologs, so not all of it need apply to this organism.
Class: Human Diseases > Drug resistance: antimicrobial

[Genes]
  ddpX (SAMEA4384070_2424): D-alanyl-D-alanine dipeptidase [K08641; EC 3.4.13.22]
  ddl (SAMEA4384070_0787): D-alanine--D-alanine ligase [K01921; EC 6.3.2.4]
  ddlA (SAMEA4384070_1429): D-alanine--D-alanine ligase A [K01921; EC 6.3.2.4]
  dadX (SAMEA4384070_2789): Alanine racemase, catabolic [K01775; EC 5.1.1.1]
  alr (SAMEA4384070_4420): Alanine racemase, biosynthetic [K01775; EC 5.1.1.1]
  murF (SAMEA4384070_0781): UDP-N-acetylmuramoyl-tripeptide--D-alanyl-D-alanine ligase [K01929; EC 6.3.2.10]
  mraY (SAMEA4384070_0782): Phospho-N-acetylmuramoyl-pentapeptide-transferase [K01000; EC 2.7.8.13]
  murG (SAMEA4384070_0785): UDP-N-acetylglucosamine--N-acetylmuramyl-(pentapeptide) pyrophosphoryl-undecaprenol N-acetylglucosamine transferase [K02563; EC 2.4.1.227]
